Organism: Azotobacter vinelandii DJ. Proteins placed by automatic annotation (unreviewed entries).

Sub-pathway: iminoaspartate from L-aspartate (oxidase route)
Step 1 of 1: L-aspartate oxidase (EC 1.4.3.16). Genes: asfA (Avin_21930, C1DG73), nadB (Avin_13650, C1DQR4)
  L-aspartate + O2 = iminosuccinate + H2O2 [RHEA:25876]

Sub-pathway: nicotinate D-ribonucleotide from nicotinate
Step 1 of 1: nicotinate phosphoribosyltransferase (EC 6.3.4.21). Genes: Avin_46230 (C1DHZ8)
  5-phospho-alpha-D-ribose 1-diphosphate + nicotinate + ATP + H2O = nicotinate beta-D-ribonucleotide + ADP + phosphate + diphosphate [RHEA:36163]

Sub-pathway: quinolinate from iminoaspartate
Step 1 of 1: quinolinate synthase (EC 2.5.1.72). Genes: nadA (Avin_35390, C1DQQ2)
  iminosuccinate + dihydroxyacetone phosphate = quinolinate + phosphate + 2 H2O + H(+) [RHEA:25888]

Sub-pathway: nicotinate D-ribonucleotide from quinolinate
Step 1 of 1: nicotinate-nucleotide diphosphorylase (carboxylating) (EC 2.4.2.19). Genes: nadC (Avin_12110, C1DPK6)
  nicotinate beta-D-ribonucleotide + CO2 + diphosphate = quinolinate + 5-phospho-alpha-D-ribose 1-diphosphate + 2 H(+) [RHEA:12733]

Sub-pathway: deamido-NAD(+) from nicotinate D-ribonucleotide
Step 1 of 1: nicotinate-nucleotide adenylyltransferase (EC 2.7.7.18). Genes: nadD (Avin_08360, C1DMQ1)
  nicotinate beta-D-ribonucleotide + ATP + H(+) = deamido-NAD(+) + diphosphate [RHEA:22860]

Sub-pathway: NAD(+) from deamido-NAD(+) (L-Gln route)
Step 1 of 1: NAD(+) synthase (glutamine-hydrolyzing) (EC 6.3.5.1). Genes: nadE (Avin_11920, C1DPI8)
  deamido-NAD(+) + L-glutamine + ATP + H2O = L-glutamate + AMP + diphosphate + NAD(+) + H(+) [RHEA:24384]

Pathway: NAD(+) biosynthesis (cofactor biosynthesis) in Azotobacter vinelandii DJ.
